Heme O biosynthesis in Mesorhizobium wenxiniae

Class: Porphyrin-containing compound metabolism. Proteins placed by automatic annotation (unreviewed entries).

Sub-pathway: heme O from protoheme
Step 1 of 1: heme o synthase (EC 2.5.1.141). Genes: ctaB (CIT31_29460, A0A271K8P1), ctaB (CIT31_08965, A0A271KJN8)
  heme b + (2E,6E)-farnesyl diphosphate + H2O = Fe(II)-heme o + diphosphate [RHEA:28070]
